# Solute transport > carrier-mediated transport > BART superfamily > BASS family > small solute transporter (BASS)

Organism: Chara braunii
Source: MapMan bin assignment (PLAZA 5.0)

Genes assigned to this bin (1):
- CBR_g48207

Identifier: 24.2.5.1.2
Parent bin: Solute transport > carrier-mediated transport > BART superfamily > BASS family
